Organism: Trochodendron aralioides
Source: MapMan bin assignment (PLAZA 5.0)

Genes assigned to this bin (1):
- TAR623G1397

MapMan bin: Cytoskeleton organisation > microtubular network > microtubule Tubulin heterodimer formation > gamma-Tubulin Ring Complex (gamma-TuRC) > component GCP6
Identifier: 20.1.2.1.6
Parent bin: Cytoskeleton organisation > microtubular network > microtubule Tubulin heterodimer formation > gamma-Tubulin Ring Complex (gamma-TuRC)
